Organism: Streptomyces kaniharaensis. Proteins placed by automatic annotation (unreviewed entries).

Sub-pathway: 2-hydroxy-3-oxobutyl phosphate from D-ribulose 5-phosphate
Step 1 of 1: 3,4-dihydroxy-2-butanone-4-phosphate synthase (EC 4.1.99.12); GTP cyclohydrolase II (EC 3.5.4.25). Genes: ribBA (F7Q99_02410, A0A6N7KLE0)
  D-ribulose 5-phosphate = (2S)-2-hydroxy-3-oxobutyl phosphate + formate + H(+) [RHEA:18457]
  GTP + 4 H2O = 2,5-diamino-6-hydroxy-4-(5-phosphoribosylamino)-pyrimidine + formate + 2 phosphate + 3 H(+) [RHEA:23704]

Sub-pathway: 5-amino-6-(D-ribitylamino)uracil from GTP
Step 1 of 4: GTP cyclohydrolase II (EC 3.5.4.25). Genes: ribA (F7Q99_23860, A0A6N7KXD1)
  GTP + 4 H2O = 2,5-diamino-6-hydroxy-4-(5-phosphoribosylamino)-pyrimidine + formate + 2 phosphate + 3 H(+) [RHEA:23704]

Sub-pathway: riboflavin from 2-hydroxy-3-oxobutyl phosphate and 5-amino-6-(D-ribitylamino)uracil
Step 1 of 2: 6,7-dimethyl-8-ribityllumazine synthase (EC 2.5.1.78). Genes: ribH (F7Q99_02405, A0A6N7KIE7)
  (2S)-2-hydroxy-3-oxobutyl phosphate + 5-amino-6-(D-ribitylamino)uracil = 6,7-dimethyl-8-(1-D-ribityl)lumazine + phosphate + 2 H2O + H(+) [RHEA:26152]

Pathway: riboflavin biosynthesis (cofactor biosynthesis) in Streptomyces kaniharaensis.
